Riboflavin biosynthesis in Leptospira perdikensis

Class: Cofactor biosynthesis. Proteins placed by automatic annotation (unreviewed entries).

Sub-pathway: 2-hydroxy-3-oxobutyl phosphate from D-ribulose 5-phosphate
Step 1 of 1: 3,4-dihydroxy-2-butanone-4-phosphate synthase (EC 4.1.99.12); GTP cyclohydrolase II (EC 3.5.4.25). Genes: ribBA (EHQ49_15795, A0A4R9JFC7)
  D-ribulose 5-phosphate = (2S)-2-hydroxy-3-oxobutyl phosphate + formate + H(+) [RHEA:18457]
  GTP + 4 H2O = 2,5-diamino-6-hydroxy-4-(5-phosphoribosylamino)-pyrimidine + formate + 2 phosphate + 3 H(+) [RHEA:23704]

Sub-pathway: riboflavin from 2-hydroxy-3-oxobutyl phosphate and 5-amino-6-(D-ribitylamino)uracil
Step 1 of 2: 6,7-dimethyl-8-ribityllumazine synthase (EC 2.5.1.78). Genes: ribH (EHQ49_00750, A0A4R9JLJ0)
  (2S)-2-hydroxy-3-oxobutyl phosphate + 5-amino-6-(D-ribitylamino)uracil = 6,7-dimethyl-8-(1-D-ribityl)lumazine + phosphate + 2 H2O + H(+) [RHEA:26152]

Not placed at a step:
Other members. Genes: EHQ49_15810 (A0A4R9JGE5)
